A KEGG organism pathway
Organism: Chlorobium limicola (Prokaryotes > Bacteria > Chlorobiota > Chlorobium)
The steps and any description are KEGG's general ones. This genome's genes are matched to them by orthology.

Reactions:
* Nitrogen => Ammonia. 16 ATP + Nitrogen + 8 Reduced ferredoxin + 8 H+ + 16 H2O <=> 16 Orthophosphate + 16 ADP + 8 Oxidized ferredoxin + 2 Ammonia + Hydrogen (R05185, EC 1.18.6.1). Catalysed by nitrogenase molybdenum-iron protein alpha chain: Clim_0682; nitrogenase iron protein NifH: Clim_0685; nitrogenase molybdenum-iron protein beta chain: Clim_0681.
* Ammonia => L-Glutamine. ATP + L-Glutamate + Ammonia <=> ADP + Orthophosphate + L-Glutamine (R00253, EC 6.3.1.2). Catalysed by glutamine synthetase: Clim_0919.
* L-Glutamate <=> Ammonia. L-Glutamate + NAD+ + H2O <=> 2-Oxoglutarate + Ammonia + NADH + H+ (R00243, EC 1.4.1.3). Catalysed by glutamate dehydrogenase (NAD(P)+): Clim_0179.
* L-Glutamate <=> Ammonia. L-Glutamate + NADP+ + H2O <=> 2-Oxoglutarate + Ammonia + NADPH + H+ (R00248, EC 1.4.1.13, 1.4.1.3). Catalysed by glutamate dehydrogenase (NAD(P)+): Clim_0179; glutamate synthase (NADPH) large chain: Clim_1937; glutamate synthase (NADPH) small chain: Clim_2002, Clim_1936.
* L-Glutamine => L-Glutamate. 2 L-Glutamate + NADP+ <=> L-Glutamine + 2-Oxoglutarate + NADPH + H+ (R00114, EC 1.4.1.13). Catalysed by glutamate synthase (NADPH) large chain: Clim_1937; glutamate synthase (NADPH) small chain: Clim_2002, Clim_1936.
* Hydroxylamine => Ammonia. Ammonia + NAD+ + H2O <=> Hydroxylamine + NADH + H+ (R00143, EC 1.7.99.1). Catalysed by hydroxylamine reductase: Clim_1978.
* 2-Nitropropane => Nitrite. Ethylnitronate + Oxygen + Reduced FMN <=> Acetaldehyde + Nitrite + FMN + H2O (R00025, EC 1.13.12.16). Catalysed by nitronate monooxygenase: Clim_1939.

The pathway described above: Nitrogen metabolism - Chlorobium limicola
KEGG pathway cli00910
Class: Metabolism > Energy metabolism

Modules complete in this genome:
* Nitrogen fixation, nitrogen => ammonia (M00175)
